EMBL GEMs Streptomyces griseochromogenes ATCC 14511: Membrane bioenergetics
Organism: Streptomyces griseochromogenes ATCC 14511
4 reactions and 6 genes.
The model file names no subsystems; reactions are grouped by the subsystem or pathway that their identifiers have in BiGG, VMH, KEGG or MetaCyc, so a group may be only a fragment of its pathway.

1. FMN reductase  NADPH dependent (FMNRy)
   FMN + H+ + NADPH => NADP+ + Flavin mononucleotide reduced  (cytosol)

2. Menaquinol oxidase  71 protons (CYTB_B2)
   2 H+ [cytosol] + 0.5 O2 [cytosol] + Menaquinol 7 [cytosol] => H2O [cytosol] + 2 H+ [extracellular space] + Menaquinone 7 [cytosol]
   Genes: WP_067316613.1 and WP_067316615.1

3. NADH dehydrogenase  Menaquinone 7  no proton (NADH4)
   H+ + NADH + Menaquinone 7 => NAD+ + Menaquinol 7  (cytosol)
   Genes: WP_067309298.1 or WP_079147270.1

4. Nitrate reductase (NTR3B)
   2 H+ [cytosol] + Nitrate [cytosol] + Menaquinol 7 [cytosol] => H2O [cytosol] + Nitrite [cytosol] + 2 H+ [extracellular space] + Menaquinone 7 [cytosol]
   Genes: WP_067314176.1 and WP_067314195.1

Genes: WP_067316613.1, WP_067316615.1, WP_067309298.1, WP_079147270.1, WP_067314176.1, WP_067314195.1